CDP-diacylglycerol biosynthesis in Vreelandella maris

Class: Phospholipid metabolism. Proteins placed by automatic annotation (unreviewed entries).

Sub-pathway: CDP-diacylglycerol from sn-glycerol 3-phosphate
Step 3 of 3: phosphatidate cytidylyltransferase (EC 2.7.7.41). Genes: HUO07_04335 (A0A7Y6RAK7)
  a 1,2-diacyl-sn-glycero-3-phosphate + CTP + H(+) = a CDP-1,2-diacyl-sn-glycerol + diphosphate [RHEA:16229]
